One subsystem of Gut microbiome atlas model msp_1840, a genome-scale metabolic model of unclassified Clostridiales Family XIII. Incertae Sedis (metagenomic species pangenome msp_1840): 24 reactions.
The model file names no subsystems; reactions are grouped by the subsystem or pathway that their identifiers have in BiGG, VMH, KEGG or MetaCyc, so a group may be only a fragment of its pathway.

- H2O + L-Arginine -> NH3 + Citrulline in the cytosol. L-Arginine iminohydrolase (EC 3.5.3.6), no gene assigned.
- H2O + N-Acetylornithine -> Acetate + Ornithine in the cytosol. N2-Acetyl-L-ornithine amidohydrolase (EC 3.5.1.14, 3.5.1.16), no gene assigned.
- Ornithine + H+ -> CO2 + Putrescine in the cytosol. L-Ornithine carboxy-lyase (EC 4.1.1.17), no gene assigned.
- Acetyl-CoA + Putrescine -> CoA + H+ + N-Acetylputrescine in the cytosol. Acetyl-CoA:alkane-alpha,omega-diamine N-acetyltransferase (EC 2.3.1.57), no gene assigned.
- 2-Oxoglutarate + Putrescine <-> L-Glutamate + 4-Aminobutanal in the cytosol. putrescine:2-oxoglutarate aminotransferase (EC 2.6.1.29, 2.6.1.82), no gene assigned.
- Acetyl-CoA + L-Glutamate -> CoA + H+ + N-Acetyl-L-glutamate in the cytosol. Acetyl-CoA:L-glutamate N-acetyltransferase (EC 2.3.1.1), no gene assigned.
- ATP + H+ + N-Acetyl-L-glutamate <-> ADP + n-acetylglutamyl-phosphate in the cytosol. ATP:N-acetyl-L-glutamate 5-phosphotransferase (EC 2.7.2.8), no gene assigned.
- NADP + Phosphate + 2-Acetamido-5-oxopentanoate <-> NADPH + n-acetylglutamyl-phosphate in the cytosol. N-Acetyl-L-glutamate-5-semialdehyde:NADP+ 5-oxidoreductase (EC 1.2.1.38), no gene assigned.
- 2-Oxoglutarate + N-Acetylornithine <-> L-Glutamate + 2-Acetamido-5-oxopentanoate in the cytosol. N2-Acetyl-L-ornithine:2-oxoglutarate aminotransferase (EC 2.6.1.11), no gene assigned.
- H2O + NADP + 4-Aminobutanal -> NADPH + 2 H+ + GABA in the cytosol. 4-Aminobutyraldehyde:NAD+ oxidoreductase (EC 1.2.1.3), no gene assigned.
- H2O + NAD + 4-Aminobutanal -> NADH + 2 H+ + GABA in the cytosol. 4-aminobutanal:NAD+ 1-oxidoreductase (EC 1.2.1.19, 1.2.1.3), no gene assigned.
- Ornithine -> NH3 + H+ + L-Proline in the cytosol. L-Ornithine ammonia-lyase(cyclizing) (EC 4.3.1.12), no gene assigned.
- NAD + L-Proline <-> NADH + H+ + 1-Pyrroline-5-carboxylate in the cytosol. L-Proline:NAD+ 5-oxidoreductase (EC 1.5.1.2), no gene assigned.
- NADP + L-Proline <-> NADPH + H+ + 1-Pyrroline-5-carboxylate in the cytosol. L-Proline:NADP+ 5-oxidoreductase (EC 1.5.1.2), no gene assigned.
- L-Proline <-> D-Proline in the cytosol. L-Proline racemase (EC 5.1.1.4), no gene assigned.
- Ornithine + Carbamoylphosphate -> Phosphate + 2 H+ + Citrulline in the cytosol. Carbamoyl-phosphate:L-ornithine carbamoyltransferase (EC 2.1.3.3), no gene assigned.
- H2O + 2 H+ + N-Carbamoylputrescine -> CO2 + NH3 + Putrescine in the cytosol. N-Carbamoylputrescine amidohydrolase (EC 3.5.1.53), no gene assigned.
- H2O + Agmatine -> Urea + Putrescine in the cytosol. Agmatine amidinohydrolase (EC 3.5.3.11), no gene assigned.
- 2 H2O + ATP + N-Methylhydantoin -> ADP + Phosphate + 2 H+ + N-Carbamoylsarcosine in the cytosol. N-Methylimidazolidine-2,4-dione amidohydrolase (ATP-hydrolysing) (EC 3.5.2.14), no gene assigned.
- NAD + trans-4-Hydroxy-L-proline <-> NADH + H+ + 3-Hydroxy-L-1-pyrroline-5-carboxylate in the cytosol. trans-4-Hydroxy-L-proline:NAD+ 5-oxidoreductase (EC 1.5.1.2, 1.5.1.12), no gene assigned.
- NADP + trans-4-Hydroxy-L-proline <-> NADPH + H+ + 3-Hydroxy-L-1-pyrroline-5-carboxylate in the cytosol. trans-4-Hydroxy-L-proline:NADP+ 5-oxidoreductase (EC 1.5.1.2, 1.5.1.12), no gene assigned.
- NADP + Phosphate + L-Glutamate5-semialdehyde <-> NADPH + L-Glutamyl 5-phosphate in the cytosol. L-Glutamate-5-semialdehyde:NADP+ 5-oxidoreductase (phosphorylationg) (EC 1.2.1.41), no gene assigned.
- H2O + NAD + N4-Acetylaminobutanal -> NADH + 2 H+ + 4-Acetamidobutanoate in the cytosol. N4-Acetylaminobutanal:NAD+ oxidoreductase (EC 1.2.1.3), no gene assigned.
- Pyruvate + L-Arginine <-> L-Alanine + 2-Oxo-5-guanidinopentanoate in the cytosol. L-arginine:pyruvate aminotransferase (EC 2.6.1.84), no gene assigned.

Subsystem: Arginine and proline metabolism